One subsystem of 651561.15 (emmamglass/ProbioticsAndWomensHealth), a genome-scale metabolic model of Chryseobacterium arthrosphaerae: 12 reactions and 20 genes.
The model file names no subsystems; reactions are grouped by the subsystem or pathway that their identifiers have in BiGG, VMH, KEGG or MetaCyc, so a group may be only a fragment of its pathway.
Gene identifiers with a prefix, such as spw:SPCG_0154, appear to be sequence matches in KEGG and can belong to other species.

- N-Succinyl-L-2,6-diaminopimelate + H2O ⇌ LL-2,6-Diaminopimelate + Succinate in the cytosol. N-Succinyl-LL-2,6-diaminoheptanedioate amidohydrolase (EC 3.5.1.18), encoded by spw:SPCG_0154 or loki:Lokiarch_05180.
- LL-2,6-Diaminopimelate ⇌ meso-2,6-Diaminopimelate in the cytosol. DAPE (EC 5.1.1.7), encoded by carh:EGY05_05755.
- meso-2,6-Diaminopimelate + H+ → L-Lysine + CO2 in the cytosol. DAP-decarboxylase (EC 4.1.1.20), encoded by carh:EGY05_20855.
- Saccharopine + H2O + NAD ⇌ NADH + 2-Oxoglutarate + L-Lysine + H+ in the cytosol. N6-(L-1,3-Dicarboxypropyl)-L-Lysine:Nad+ Oxidoreductase (L-Lysine-Forming) (EC 1.5.1.7), encoded by ppy:PPE_01330.
- L-2-Aminoadipate + 2-Oxoglutarate ⇌ 2-Oxoadipate + L-Glutamate in the cytosol. 2-Aminoadipic Aminotransferase (EC 2.6.1.39), encoded by otk:C6570_02750 or pet:PEIBARAKI_4544 or ctm:Cabther_A1999 or cdc:CD196_2268 or cck:Ccar_08480.
- 2-Oxoglutarate + N-Succinyl-L-2,6-diaminopimelate ⇌ N-Succinyl-L-2-amino-6-oxopimelate + L-Glutamate in the cytosol. N-Succinyl-L-2,6-Diaminoheptanedioate:2-Oxoglutarate Amino-Transferase (EC 2.6.1.17), encoded by carh:EGY05_16975 or carh:EGY05_05915.
- H2O + Succinyl-CoA + tetrahydrodipicolinate ⇌ N-Succinyl-L-2-amino-6-oxopimelate + CoA in the cytosol. Succinyl-Coa:2,3,4,5-Tetrahydropyridine-2,6-Dicarboxylate N-Succinyltransferase (EC 2.3.1.117), encoded by carh:EGY05_08445.
- UDP-N-acetylmuramoyl-L-alanyl-D-glutamate + ATP + meso-2,6-Diaminopimelate → UDP-N-acetylmuramoyl-L-alanyl-D-gamma-glutamyl-meso-2-6-diaminopimelate + ADP + Phosphate + H+ in the cytosol. Udp-N-Acetylmuramoyl-L-Alanyl-D-Glutamate:(L)-Meso-2,6-Diaminoheptanedioate Gamma-Ligase (Adp-Forming) (EC 6.3.2.13), encoded by carh:EGY05_21245.
- Ala-Ala + ATP + UDP-N-acetylmuramoyl-L-alanyl-D-gamma-glutamyl-meso-2-6-diaminopimelate ⇌ UDP-N-acetylmuramoyl-L-alanyl-D-glutamyl-6-carboxy-L-lysyl-D-alanyl- D-alanine + ADP + Phosphate + H+ in the cytosol. UDP-N-acetylmuramoyl-L-alanyl-D-glutamyl-meso-2,6-diaminopimeloyl-D-alanyl-D-alanine synthetase (EC 6.3.2.10, 6.3.2.15), encoded by net:Neut_0908 or hmo:HM1_1592 or carh:EGY05_14890.
- tetrahydrodipicolinate + H2O + Acetyl-CoA ⇌ L-2-Acetamido-6-oxopimelate + CoA in the cytosol. Acetyl-CoA:L-2,3,4,5-tetrahydrodipicolinate N2-acetyltransferase (EC 2.3.1.89), encoded by fri:FraEuI1c_6084.
- NAD + tetrahydrodipicolinate ⇌ Dihydrodipicolinate + NADH + H+ in the cytosol. (S)-2,3,4,5-tetrahydropyridine-2,6-dicarboxylate:NAD(P)+ oxidoreductase (EC 1.3.1.26), encoded by carh:EGY05_03420 or carh:EGY05_13070.
- NADP + tetrahydrodipicolinate ⇌ NADPH + H+ + Dihydrodipicolinate in the cytosol. (S)-2,3,4,5-tetrahydropyridine-2,6-dicarboxylate:NAD(P)+ oxidoreductase (EC 1.3.1.26), encoded by carh:EGY05_03420 or carh:EGY05_13070.

Genes: otk:C6570_02750, pet:PEIBARAKI_4544, ctm:Cabther_A1999, cdc:CD196_2268, cck:Ccar_08480, carh:EGY05_20855, spw:SPCG_0154, loki:Lokiarch_05180, carh:EGY05_21245, fri:FraEuI1c_6084, net:Neut_0908, hmo:HM1_1592, carh:EGY05_14890, ppy:PPE_01330, carh:EGY05_16975, carh:EGY05_05915, carh:EGY05_08445, carh:EGY05_03420, carh:EGY05_13070, carh:EGY05_05755

Subsystem: Lysine biosynthesis